Ubiquinone biosynthesis in Paraburkholderia dioscoreae

Class: Cofactor biosynthesis. Proteins placed by automatic annotation (unreviewed entries).

Member: chorismate lyase (EC 4.1.3.40). Genes: ubiC (PDMSB3_1196, A0A5Q4ZJN1)
  chorismate = 4-hydroxybenzoate + pyruvate [RHEA:16505]
Member: 4-hydroxybenzoate polyprenyltransferase (EC 2.5.1.39). Genes: ubiA (PDMSB3_0559, A0A5Q4Z7M3)
  all-trans-octaprenyl diphosphate + 4-hydroxybenzoate = 4-hydroxy-3-(all-trans-octaprenyl)benzoate + diphosphate [RHEA:27782]
Member: 2-methoxy-6-polyprenyl-1,4-benzoquinol methylase (EC 2.1.1.201); demethylmenaquinone methyltransferase (EC 2.1.1.163). Genes: ubiE (PDMSB3_0487, A0A5Q4Z921)
  a 2-methoxy-6-(all-trans-polyprenyl)benzene-1,4-diol + S-adenosyl-L-methionine = a 5-methoxy-2-methyl-3-(all-trans-polyprenyl)benzene-1,4-diol + S-adenosyl-L-homocysteine + H(+) [RHEA:28286]
  a 2-demethylmenaquinol + S-adenosyl-L-methionine = a menaquinol + S-adenosyl-L-homocysteine + H(+) [RHEA:42640]
Member: 4-hydroxy-3-polyprenylbenzoate decarboxylase (EC 4.1.1.98). Genes: ubiD (PDMSB3_3473, A0A5Q4ZER1)
  a 4-hydroxy-3-(all-trans-polyprenyl)benzoate + H(+) = a 2-(all-trans-polyprenyl)phenol + CO2 [RHEA:41680]
Member: 3-demethylubiquinol 3-O-methyltransferase (EC 2.1.1.64); 2-polyprenyl-6-hydroxyphenol methylase (EC 2.1.1.222). Genes: ubiG (PDMSB3_3316, A0A5Q4Z2E5)
  a 3-demethylubiquinol + S-adenosyl-L-methionine = a ubiquinol + S-adenosyl-L-homocysteine + H(+) [RHEA:44380]
  a 3-(all-trans-polyprenyl)benzene-1,2-diol + S-adenosyl-L-methionine = a 2-methoxy-6-(all-trans-polyprenyl)phenol + S-adenosyl-L-homocysteine + H(+) [RHEA:31411]
Member: 3-demethoxyubiquinol 3-hydroxylase (EC 1.14.99.60). Genes: coq (PDMSB3_3900, A0A5Q4ZJI8)
  a 5-methoxy-2-methyl-3-(all-trans-polyprenyl)benzene-1,4-diol + AH2 + O2 = a 3-demethylubiquinol + A + H2O [RHEA:50908]
Other members. Genes: ubiB (PDMSB3_0490, A0A5Q4Z1K7), ubiK (PDMSB3_0349, A0A5Q4Z7D3), ubiJ (PDMSB3_0489, A0A5Q4Z7J3), PDMSB3_3931 (A0A5Q4ZD50)
